Organism: Candidatus Viridilinea mediisalina. Proteins placed by automatic annotation (unreviewed entries).

Sub-pathway: FAD from FMN
Step 1 of 1: FAD synthase (EC 2.7.7.2); riboflavin kinase (EC 2.7.1.26). Genes: ribF (CJ255_11390, A0A2A6RIJ1)
  FMN + ATP + H(+) = FAD + diphosphate [RHEA:17237]
  riboflavin + ATP = FMN + ADP + H(+) [RHEA:14357]

Pathway: FAD biosynthesis (cofactor biosynthesis) in Candidatus Viridilinea mediisalina.
